A KEGG organism pathway
Organism: Bathycoccus prasinos (Eukaryotes > Plants > Green algae > Mamiellophyceae)
Genes are placed on KEGG's reference pathway by orthology. The organism may not use every step.

## Interactions and regulation (reference wiring, genes placed by orthology)
- Key: -> activation, -| inhibition, => induced expression, =| repressed expression, --- binding, -+- dissociation, ..> indirect effect, -/- lost interaction, ... state change.
- Bathy12g03370 [MMAB] -> Cob(II)alamin (binding/association)
- Cob(II)alamin --- Bathy07g00820 [MMADHC]
- Cob(II)alamin -> Bathy07g00820 [MMADHC] (binding/association)
- Bathy07g00820 [MMADHC] ... Cob(II)alamin

## Genes
- Bathy02g05860: hypothetical protein [K14617]
- Bathy07g00820: hypothetical protein [K26006]
- Bathy12g03370: ATP:cob(I)alamin adenosyltransferase [K00798; EC 2.5.1.17]
- Bathy07g01400: methionine synthase [K00548; EC 2.1.1.13]

The pathway described above: Cobalamin transport and metabolism - Bathycoccus prasinos
KEGG pathway bpg04980
Class: Organismal Systems > Digestive system
